phaeogem Pylaiella littoralis: sucrose degradation III (sucrose invertase)
Organism: Pylaiella littoralis
3 reactions and 11 genes.

reaction | equation | compartment | EC | gene rule | PMID
FRUCTOKINASE-RXN: ATP:D-fructose 6-phosphotransferase | β-D-fructofuranose + ATP => H+ + β-D-fructofuranose 6-phosphate + ADP | cytosol | - | (P_littoralis_Contig57_54_1) or (P_littoralis_Contig30_113_1) or (P_littoralis_Contig46_38_1) or (P_littoralis_Contig21_196_1) | -
PGLUCISOM-RXN: beta-D-Glucose 6-phosphate ketol-isomerase | α-D-glucose 6-phosphate <=> β-D-fructofuranose 6-phosphate | cytosol | - | (P_littoralis_Contig512_3_1) or (P_littoralis_Contig174_29_6) or (P_littoralis_Contig515_18_7) or (P_littoralis_Contig154_92_1) | -
GLUCOKIN-RXN: hexokinase | D-glucopyranose + ATP => D-glucopyranose 6-phosphate + ADP + H+ | cytosol | - | (P_littoralis_Contig4_109_3) or (P_littoralis_Contig30_113_1) or (P_littoralis_Contig254_8_2) or (P_littoralis_Contig130_65_1) or (P_littoralis_Contig57_54_1) | -

Genes: P_littoralis_Contig57_54_1, P_littoralis_Contig30_113_1, P_littoralis_Contig46_38_1, P_littoralis_Contig21_196_1, P_littoralis_Contig4_109_3, P_littoralis_Contig254_8_2, P_littoralis_Contig130_65_1, P_littoralis_Contig512_3_1, P_littoralis_Contig174_29_6, P_littoralis_Contig515_18_7, P_littoralis_Contig154_92_1